Reactions with no subsystem in Psychrobacter glaciei
Subsystem of Psychrobacter_glaciei_S2_bc02_testmultiplegenomes (TheMEMOLab/SalmonMicrobialGenomeAtlas_SMGA), a genome-scale metabolic model of Psychrobacter glaciei. It holds 18 reactions and 43 genes.

reaction | equation | compartment | EC | gene rule | PMID
ATPS4r: ATP synthase (four protons for one ATP) | ADP [cytosol] + 4 H+ [extracellular space] + phosphate [cytosol] ⇌ ATP [cytosol] + H2O [cytosol] + 3 H+ [cytosol] | several | 3.6.3.14 | Psychrobacter_glaciei_S2_bc02__testmultiplegenomes.RAST.CDS.1767 or Psychrobacter_glaciei_S2_bc02__testmultiplegenomes.RAST.CDS.1768 or (Psychrobacter_glaciei_S2_bc02__testmultiplegenomes.RAST.CDS.1766 and (Psychrobacter_glaciei_S2_bc02__testmultiplegenomes.RAST.CDS.1763 or Psychrobacter_glaciei_S2_bc02__testmultiplegenomes.RAST.CDS.1762) and Psychrobacter_glaciei_S2_bc02__testmultiplegenomes.RAST.CDS.1765 and Psychrobacter_glaciei_S2_bc02__testmultiplegenomes.RAST.CDS.1761 and Psychrobacter_glaciei_S2_bc02__testmultiplegenomes.RAST.CDS.1771 and Psychrobacter_glaciei_S2_bc02__testmultiplegenomes.RAST.CDS.1764) or Psychrobacter_glaciei_S2_bc02__testmultiplegenomes.RAST.CDS.1769 | -
CYO1b: cytochrome-c oxidase (2 protons) | 2 Ferrocytochrome C + 2 H+ + 0.5 O2 → 2 Ferricytochrome c + H2O | cytosol | - | Psychrobacter_glaciei_S2_bc02__testmultiplegenomes.RAST.CDS.2333 | -
CYTBD: cytochrome oxidase bd (ubiquinol-8: 2 protons) | 2 H+ [cytosol] + 0.5 O2 [cytosol] + Ubiquinol-8 [cytosol] → H2O [cytosol] + 2 H+ [extracellular space] + Ubiquinone-8 [cytosol] | several | - | (Psychrobacter_glaciei_S2_bc02__testmultiplegenomes.RAST.CDS.995 and Psychrobacter_glaciei_S2_bc02__testmultiplegenomes.RAST.CDS.994) or (Psychrobacter_glaciei_S2_bc02__testmultiplegenomes.RAST.CDS.1096 and Psychrobacter_glaciei_S2_bc02__testmultiplegenomes.RAST.CDS.1097) or Psychrobacter_glaciei_S2_bc02__testmultiplegenomes.RAST.CDS.2132 | -
FE2DH: Fe2 NAD oxidoreductase | 2 Fe2+ + H+ + NAD+ ⇌ 2 Fe3+ + NADH | cytosol | - | - | -
bio1 | 0.00280616 10-Formyltetrahydrofolate + 0.00280616 2-Demethylmenaquinone 8 + 0.00280616 5-Methyltetrahydrofolate + 0.00280616 acyl carrier protein + 0.0250106 Peptidoglycan polymer (n subunits) + 0.00280616 Adenosylcobalamin + 0.427934 L-alanine + 0.00280616 S-Adenosyl-L-methionine + 0.246697 L-arginine + 0.200831 L-asparagine + 0.200831 L-aspartate + 40.1102 ATP + 0.00280616 Biotin + 0.00280616 calcium(2+) + 0.00280616 Chloride + 0.0311453 cardiolipin (tetraoctadecanoyl, n-C18:0) + 0.00280616 CoA + 0.00280616 Co2+ + 0.0250106 core oligosaccharide lipid A + 0.0841036 CTP + 0.00280616 Cu2+ + 0.0761465 L-cysteine + 0.0181046 dATP + 0.0139389 dCTP + 0.0139389 dGTP + DNA replication + 0.0181046 dTTP + 0.00280616 FAD + 0.00280616 Fe2+ + 0.00280616 Fe3+ + 0.00280616 FMN + 0.219088 L-glutamine + 0.219088 L-glutamate + 0.50987 Glycine + 0.00280616 Reduced glutathione + 0.135407 GTP + 35.5403 H2O + 0.0792636 L-histidine + 0.241799 L-isoleucine + 0.00280616 potassium + 0.375389 L-leucine + 0.285438 L-lysine + 0.127801 L-methionine + 0.00280616 magnesium + 0.00280616 Mn2+ + 0.00280616 Menaquinone 8 + 0.00280616 NAD+ + 0.00280616 NADP+ + 0.0311453 phosphatidylethanolamine (dioctadecanoyl, n-C18:0) + 0.0311453 Phosphatidylglycerol (dioctadecanoyl, n-C18:0) + 0.154519 L-phenylalanine + 0.00280616 Protoheme + 0.184355 L-proline + Protein biosynthesis + 0.00280616 Putrescine + 0.00280616 Pyridoxal 5-phosphate + 0.00280616 Ubiquinone-8 + 0.00280616 Riboflavin + RNA transcription + 0.179456 L-serine + 0.00280616 Siroheme + 0.00280616 sulfate + 0.00280616 Spermidine + 0.00280616 5,6,7,8-Tetrahydrofolate + 0.00280616 Thiamine diphosphate + 0.211073 L-threonine + 0.0472019 L-tryptophan + 0.120677 L-tyrosine + 0.00280616 UDP-N-acetyl-alpha-D-glucosamine(2-) + 0.0250106 Undecaprenyl diphosphate + 0.0908319 UTP + 0.352233 L-valine + 0.00280616 Zinc → 0.0250106 Peptidoglycan polymer (n-1 subunits) + 40 ADP + 0.00280616 apoprotein + Produced biomass + 0.00280616 Cobinamide + 0.00280616 5,6-Dimethylbenzimidazole + 40 H+ + 39.9972 phosphate + 0.484605 Diphosphate | cytosol | - | - | -
FRDOr: ferredoxin oxidoreductase | Reduced ferredoxin + NADP+ ⇌ Oxidized ferredoxin + H+ + NADPH | cytosol | - | Psychrobacter_glaciei_S2_bc02__testmultiplegenomes.RAST.CDS.2838 or Psychrobacter_glaciei_S2_bc02__testmultiplegenomes.RAST.CDS.966 | -
HYD1: hydrogenase (ubiquinone-8: 2 protons) | Hydrogen [cytosol] + 2 H+ [cytosol] + Ubiquinone-8 [cytosol] → 2 H+ [extracellular space] + Ubiquinol-8 [cytosol] | several | - | Psychrobacter_glaciei_S2_bc02__testmultiplegenomes.RAST.CDS.1096 | -
NADH5: NADH dehydrogenase (ubiquinone-8 ) | H+ + NADH + Ubiquinone-8 → NAD+ + Ubiquinol-8 | cytosol | - | Psychrobacter_glaciei_S2_bc02__testmultiplegenomes.RAST.CDS.490 or Psychrobacter_glaciei_S2_bc02__testmultiplegenomes.RAST.CDS.2099 or (Psychrobacter_glaciei_S2_bc02__testmultiplegenomes.RAST.CDS.2000 or Psychrobacter_glaciei_S2_bc02__testmultiplegenomes.RAST.CDS.2001 or Psychrobacter_glaciei_S2_bc02__testmultiplegenomes.RAST.CDS.1999 or Psychrobacter_glaciei_S2_bc02__testmultiplegenomes.RAST.CDS.1998) or Psychrobacter_glaciei_S2_bc02__testmultiplegenomes.RAST.CDS.36 | -
NADH6: NADH dehydrogenase (ubiquinone-8 & 3.5 protons) | 4.5 H+ [cytosol] + NADH [cytosol] + Ubiquinone-8 [cytosol] → 3.5 H+ [extracellular space] + NAD+ [cytosol] + Ubiquinol-8 [cytosol] | several | 1.6.5.3 | Psychrobacter_glaciei_S2_bc02__testmultiplegenomes.RAST.CDS.2835 and Psychrobacter_glaciei_S2_bc02__testmultiplegenomes.RAST.CDS.2825 and Psychrobacter_glaciei_S2_bc02__testmultiplegenomes.RAST.CDS.2832 and Psychrobacter_glaciei_S2_bc02__testmultiplegenomes.RAST.CDS.2837 and Psychrobacter_glaciei_S2_bc02__testmultiplegenomes.RAST.CDS.2833 and Psychrobacter_glaciei_S2_bc02__testmultiplegenomes.RAST.CDS.2828 and Psychrobacter_glaciei_S2_bc02__testmultiplegenomes.RAST.CDS.2827 and Psychrobacter_glaciei_S2_bc02__testmultiplegenomes.RAST.CDS.2827 and Psychrobacter_glaciei_S2_bc02__testmultiplegenomes.RAST.CDS.2831 and Psychrobacter_glaciei_S2_bc02__testmultiplegenomes.RAST.CDS.2834 and Psychrobacter_glaciei_S2_bc02__testmultiplegenomes.RAST.CDS.2829 and Psychrobacter_glaciei_S2_bc02__testmultiplegenomes.RAST.CDS.2830 and Psychrobacter_glaciei_S2_bc02__testmultiplegenomes.RAST.CDS.2826 and Psychrobacter_glaciei_S2_bc02__testmultiplegenomes.RAST.CDS.2836 | -
NADH9: NADH dehydrogenase (demethylmenaquinone-8 & 0 protons) | 2-Demethylmenaquinone 8 + H+ + NADH → 2-Demethylmenaquinol 8 + NAD+ | cytosol | - | Psychrobacter_glaciei_S2_bc02__testmultiplegenomes.RAST.CDS.490 | -
NO3R1: Nitrate reductase (Ubiquinol-8) | 2 H+ [cytosol] + Nitrate [cytosol] + Ubiquinol-8 [cytosol] → H2O [cytosol] + 2 H+ [extracellular space] + Nitrite [cytosol] + Ubiquinone-8 [cytosol] | several | - | Psychrobacter_glaciei_S2_bc02__testmultiplegenomes.RAST.CDS.241 | -
NTRIR2x: nitrite Reductase (NADH) | 5 H+ + 3 NADH + Nitrite → 2 H2O + 3 NAD+ + Ammonium | cytosol | 1.7.1.15, 1.7.1.4 | (Psychrobacter_glaciei_S2_bc02__testmultiplegenomes.RAST.CDS.237 or Psychrobacter_glaciei_S2_bc02__testmultiplegenomes.RAST.CDS.240) and Psychrobacter_glaciei_S2_bc02__testmultiplegenomes.RAST.CDS.241 and Psychrobacter_glaciei_S2_bc02__testmultiplegenomes.RAST.CDS.236 | -
NTRIR2y: Nitrite reductase (NADP) | 5 H+ + 3 NADPH + Nitrite → 2 H2O + 3 NADP+ + Ammonium | cytosol | 1.7.1.4 | Psychrobacter_glaciei_S2_bc02__testmultiplegenomes.RAST.CDS.236 or (Psychrobacter_glaciei_S2_bc02__testmultiplegenomes.RAST.CDS.237 or Psychrobacter_glaciei_S2_bc02__testmultiplegenomes.RAST.CDS.240) | -
PPK2: polyphosphate kinase | ATP + Diphosphate → ADP + triphosphate(5-) | cytosol | - | Psychrobacter_glaciei_S2_bc02__testmultiplegenomes.RAST.CDS.1222 | -
PPKr: polyphosphate kinase | ATP + phosphate ⇌ ADP + Diphosphate | cytosol | - | Psychrobacter_glaciei_S2_bc02__testmultiplegenomes.RAST.CDS.1222 | -
CYTBD2: cytochrome oxidase bd (menaquinol-8: 2 protons) | 2 H+ [cytosol] + Menaquinol 8 [cytosol] + 0.5 O2 [cytosol] → H2O [cytosol] + 2 H+ [extracellular space] + Menaquinone 8 [cytosol] | several | - | Psychrobacter_glaciei_S2_bc02__testmultiplegenomes.RAST.CDS.1097 or Psychrobacter_glaciei_S2_bc02__testmultiplegenomes.RAST.CDS.2132 or Psychrobacter_glaciei_S2_bc02__testmultiplegenomes.RAST.CDS.1096 or Psychrobacter_glaciei_S2_bc02__testmultiplegenomes.RAST.CDS.995 or Psychrobacter_glaciei_S2_bc02__testmultiplegenomes.RAST.CDS.994 | -
NADH10: NADH dehydrogenase (menaquinone-8 & 0 protons) | H+ + Menaquinone 8 + NADH → Menaquinol 8 + NAD+ | cytosol | - | Psychrobacter_glaciei_S2_bc02__testmultiplegenomes.RAST.CDS.490 | -
NO3R2: Nitrate reductase (Menaquinol-8) | 2 H+ [cytosol] + Menaquinol 8 [cytosol] + Nitrate [cytosol] → H2O [cytosol] + 2 H+ [extracellular space] + Menaquinone 8 [cytosol] + Nitrite [cytosol] | several | - | Psychrobacter_glaciei_S2_bc02__testmultiplegenomes.RAST.CDS.241 or (Psychrobacter_glaciei_S2_bc02__testmultiplegenomes.RAST.CDS.237 or Psychrobacter_glaciei_S2_bc02__testmultiplegenomes.RAST.CDS.240) | -